Organism: Paracoccus sanguinis. Proteins placed by automatic annotation (unreviewed entries).

Member. Genes: SAMN05444276_103134 (A0A1H2ZLB6)
  apo-[aryl-carrier protein] + CoA = holo-[aryl-carrier protein] + adenosine 3',5'-bisphosphate + H(+) [RHEA:48404]
  apo-[peptidyl-carrier protein] + CoA = holo-[peptidyl-carrier protein] + adenosine 3',5'-bisphosphate + H(+) [RHEA:46228]

Pathway: enterobactin biosynthesis (siderophore biosynthesis) in Paracoccus sanguinis.
